L-serine biosynthesis in Nonlabens arenilitoris

Class: Amino-acid biosynthesis. Proteins placed by automatic annotation (unreviewed entries).

Sub-pathway: L-serine from 3-phospho-D-glycerate
Step 2 of 3: phosphoserine transaminase (EC 2.6.1.52). Genes: serC (BST92_13705, A0A2S7UFB7)
  O-phospho-L-serine + 2-oxoglutarate = 3-phosphooxypyruvate + L-glutamate [RHEA:14329]
  4-(phosphooxy)-L-threonine + 2-oxoglutarate = (R)-3-hydroxy-2-oxo-4-phosphooxybutanoate + L-glutamate [RHEA:16573]
